KBase model GCF_000011105.1: Pantothenate and CoA biosynthesis
Organism: Pyrococcus horikoshii OT3
11 reactions and 7 genes.
The model file names no subsystems; reactions are grouped by the subsystem or pathway that their identifiers have in BiGG, VMH, KEGG or MetaCyc, so a group may be only a fragment of its pathway.

reaction | equation | compartment | EC | gene rule | PMID
rxn12510_c0: ATP:pantothenate 4'-phosphotransferase | ATP + PAN ⇌ ADP + H+ + 4-phosphopantothenate | cytosol | 2.7.1.33 | PH_RS08615 | -
rxn09177_c0: (R)-4'-Phosphopantothenate:L-cysteine ligase | CTP + L-Cysteine + 4-phosphopantothenate → PPi + CMP + 2 H+ + (R)-4'-Phosphopantothenoyl-L-cysteine | cytosol | 6.3.2.5 | coaBC [PH_RS06815] | -
rxn02341_c0: N-[(R)-4'-Phosphopantothenoyl]-L-cysteine carboxy-lyase | H+ + (R)-4'-Phosphopantothenoyl-L-cysteine → CO2 + Phosphopantetheine | cytosol | 4.1.1.36 | coaBC [PH_RS06815] | -
rxn02175_c0: ATP:pantetheine-4'-phosphate adenylyltransferase | ATP + Phosphopantetheine ⇌ PPi + Dephospho-CoA | cytosol | 2.7.7.3 | coaD [PH_RS02930] | -
rxn00100_c0: ATP:dephospho-CoA 3'-phosphotransferase | ATP + Dephospho-CoA → ADP + CoA + H+ | cytosol | 2.7.1.24 | PH_RS02390 and PH_RS04750 | -
rxn12512_c0: (R)-4'-Phosphopantothenate:L-cysteine ligase | ATP + L-Cysteine + 4-phosphopantothenate → PPi + AMP + 2 H+ + (R)-4'-Phosphopantothenoyl-L-cysteine | cytosol | 6.3.2.5, 6.3.2.51 | coaBC [PH_RS06815] | -
rxn01790_c0: (R)-Pantoate:NADP+ 2-oxidoreductase | NADP + Pantoate ⇌ NADPH + H+ + 2-Dehydropantoate | cytosol | 1.1.1.169 | PH_RS06590 | -
rxn00912_c0: 5,10-Methylenetetrahydrofolate:3-methyl-2-oxobutanoate hydroxymethyltransferase | H2O + 3-Methyl-2-oxobutanoate + 5-10-Methylenetetrahydrofolate ⇌ Tetrahydrofolate + 2-Dehydropantoate | cytosol | 2.1.2.11 | panB [PH_RS04510] | -
rxn06023_c0: CoA:apo-[acyl-carrier-protein] pantetheinephosphotransferase | CoA + apo-ACP → Adenosine 3-5-bisphosphate + ACP | cytosol | 2.7.8.-, 2.7.8.7 | - | -
rxn02186_c0: 2,3-Dihydroxy-3-methylbutanoate:NADP+ oxidoreductase (isomerizing) | NADPH + H+ + ALCTT → NADP + 2,3-Dihydroxy-isovalerate | cytosol | 1.1.1.86 | - | -
rxn00898_c0: 2,3-Dihydroxy-3-methylbutanoate hydro-lyase | 2,3-Dihydroxy-isovalerate → H2O + 3-Methyl-2-oxobutanoate | cytosol | 4.2.1.9 | - | -